A KEGG organism pathway
Organism: Gordonia jinghuaiqii (Prokaryotes > Bacteria > Actinomycetota > Gordonia)
The steps and any description are KEGG's general ones. This genome's genes are matched to them by orthology.

[Reactions]
  Chorismate <=> Isochorismate (R01717, EC 5.4.4.2). Catalysed by isochorismate synthase: H1R19_19070.
  2,3-Dihydroxybenzoate => Enterochelin. 6 ATP + 3 2,3-Dihydroxybenzoate + 3 L-Serine <=> Enterochelin + 6 AMP + 6 Diphosphate (R07644, EC 6.3.2.14). Catalysed by enterobactin synthetase component D / holo-[acyl-carrier protein] synthase: H1R19_10390.
  Isochorismate => Salicylate. Isochorismate <=> Salicylate + Pyruvate (R06602, EC 4.2.99.21). Catalysed by salicylate synthetase: H1R19_02590.

[Other genes on the map]
  H1R19_02585: AMP-binding protein [K04787; EC 6.3.2.-]
  H1R19_02650: amino acid adenylation domain-containing protein [K04788]

This pathway is Biosynthesis of siderophore group nonribosomal peptides - Gordonia jinghuaiqii.
KEGG pathway gji01053
Class: Metabolism > Metabolism of terpenoids and polyketides
